Organism: Beta vulgaris subsp. vulgaris
Source: MapMan bin assignment (MapMan store resource 534)

Genes assigned to this bin (1):
- bv9_206270_fnhk

MapMan bin: Lipid metabolism > sphingolipid metabolism > sphingolipid homeostasis > ceramidase activities > alkaline ceramidase (TOD1)
Identifier: 5.4.6.1.3
Parent bin: Lipid metabolism > sphingolipid metabolism > sphingolipid homeostasis > ceramidase activities
